# Migut.N02294 targets

Organism: Mimulus guttatus
Source: PlantRegMap
Method: promoter motif matches that lie in conserved elements or pass the FunTFBS conservation filter

Targets with a motif in a conserved element (43):
Migut.F00099, Migut.E01207, Migut.D00339, Migut.A00257, Migut.B01835, Migut.A01106, Migut.L01941, Migut.M00246, Migut.K01249, Migut.J01021, Migut.H02442, Migut.G00684, Migut.H01574, Migut.H00482, Migut.E01808, Migut.J00072, Migut.N01660, Migut.I00023, Migut.G00410, Migut.N01996, Migut.C01066, Migut.K00708, Migut.C01363, Migut.A00045, Migut.C01325,
Migut.J01108, Migut.D02387, Migut.A00910, Migut.J01633, Migut.M00951, Migut.M01329, Migut.C00303, Migut.L00093, Migut.F00967, Migut.D00522, Migut.K01484, Migut.N03001, Migut.D00625, Migut.A01241, Migut.C01065, Migut.L01409, Migut.A01220, Migut.K00003
